Pathway: Glyoxylate and dicarboxylate metabolism - Butyrate-producing bacterium SS3/4
KEGG pathway bprs00630
Organism: Butyrate-producing bacterium SS3/4 (Prokaryotes > Bacteria > Clostridia > unclassified Eubacteriales)
Projected from a reference pathway through KEGG orthologs, so not all of it need apply to this organism.
Class: Metabolism > Carbohydrate metabolism

Reactions:
  Acetyl-CoA => Acetoacetyl-CoA. 2 Acetyl-CoA <=> CoA + Acetoacetyl-CoA (R00238, EC 2.3.1.9). Catalysed by acetyl-CoA C-acetyltransferase: CK3_17840, CK3_18910.
  2-Phosphoglycolate => Glycolate. 2-Phosphoglycolate + H2O <=> Glycolate + Orthophosphate (R01334, EC 3.1.3.18). Catalysed by phosphoglycolate phosphatase: CK3_15680, CK3_31630.
  Hydroxypyruvate => D-Glycerate. D-Glycerate + NAD+ <=> Hydroxypyruvate + NADH + H+ (R01388, EC 1.1.1.29). Catalysed by glycerate dehydrogenase: CK3_13570.
  Glycolate <=> Glyoxylate. Glycolate + NAD+ <=> Glyoxylate + NADH + H+ (R00717, EC 1.1.1.29). Catalysed by glycerate dehydrogenase: CK3_13570.
  L-Glutamate => L-Glutamine. ATP + L-Glutamate + Ammonia <=> ADP + Orthophosphate + L-Glutamine (R00253, EC 6.3.1.2). Catalysed by glutamine synthetase: CK3_00690, CK3_27410.
  D-Glycerate => 2-Phospho-D-glycerate. D-Glycerate + ATP <=> 2-Phospho-D-glycerate + ADP (R08572, EC 2.7.1.165). Catalysed by glycerate 2-kinase: CK3_13580.
  4-Hydroxy-2-oxoglutarate <=> Pyruvate + Glyoxylate (R00470, EC 4.1.3.42). Catalysed by 2-dehydro-3-deoxyphosphogluconate aldolase / (4S)-4-hydroxy-2-oxoglutarate aldolase: CK3_09000, CK3_25060.
  Ethylene glycol <=> Glycolaldehyde. Ethylene glycol + NAD+ <=> Glycolaldehyde + NADH + H+ (R01781, EC 1.1.1.77). Catalysed by lactaldehyde reductase: CK3_09620.
